UMP biosynthesis via de novo pathway in Rhodnius prolixus

Class: Pyrimidine metabolism. Proteins placed by automatic annotation (unreviewed entries).

Sub-pathway: (S)-dihydroorotate from bicarbonate
Step 2 of 3: aspartate carbamoyltransferase (EC 2.1.3.2). Genes: RPRC004619 (T1HKP5), RPRC006156 (T1HQ32)
  carbamoyl phosphate + L-aspartate = N-carbamoyl-L-aspartate + phosphate + H(+) [RHEA:20013]

Sub-pathway: orotate from (S)-dihydroorotate (quinone route)
Step 1 of 1: dihydroorotate dehydrogenase (quinone) (EC 1.3.5.2). Genes: RPRC000688 (T1H9I5), RPRC013384 (T1IAR3)
  (S)-dihydroorotate + a quinone = orotate + a quinol [RHEA:30187]

Sub-pathway: UMP from orotate
Step 2 of 2: orotidine-5'-phosphate decarboxylase (EC 4.1.1.23). Genes: RPRC000754 (T1H9Q1)
  orotidine 5'-phosphate + H(+) = UMP + CO2 [RHEA:11596]

Not placed at a step:
Other members. Genes: R4FNI1, RPRC009878 (T1I0Q8)
